Organism: Methylogaea oryzae. Proteins placed by automatic annotation (unreviewed entries).

Sub-pathway: (R)-pantoate from 3-methyl-2-oxobutanoate
Step 1 of 2: 3-methyl-2-oxobutanoate hydroxymethyltransferase (EC 2.1.2.11). Genes: panB (MoryE10_10140, A0A8D5AGI2)
  (6R)-5,10-methylene-5,6,7,8-tetrahydrofolate + 3-methyl-2-oxobutanoate + H2O = 2-dehydropantoate + (6S)-5,6,7,8-tetrahydrofolate [RHEA:11824]

Sub-pathway: beta-alanine from L-aspartate
Step 1 of 1: aspartate 1-decarboxylase (EC 4.1.1.11). Genes: panD (MoryE10_10090, A0A8D4VLP0)
  L-aspartate + H(+) = beta-alanine + CO2 [RHEA:19497]

Sub-pathway: (R)-pantothenate from (R)-pantoate and beta-alanine
Step 1 of 1: pantoate--beta-alanine ligase (AMP-forming) (EC 6.3.2.1). Genes: panC (MoryE10_10130, A0A8D4VPR1)
  (R)-pantoate + beta-alanine + ATP = (R)-pantothenate + AMP + diphosphate + H(+) [RHEA:10912]

Pathway: (R)-pantothenate biosynthesis (cofactor biosynthesis) in Methylogaea oryzae.
